# Valine, leucine and isoleucine degradation - Leptospira biflexa serovar Patoc Patoc 1 (Paris)
KEGG pathway lbi00280
Organism: Leptospira biflexa serovar Patoc Patoc 1 (Paris) (Prokaryotes > Bacteria > Spirochaetota > Leptospira)
Derived from the reference map by orthology, which does not show that the pathway is active here.
Class: Metabolism > Amino acid metabolism

[Leucine degradation, leucine => acetoacetate + acetyl-CoA (module M00036, partly present)]
1) L-Leucine <=> 4-Methyl-2-oxopentanoate. L-Leucine + 2-Oxoglutarate <=> 4-Methyl-2-oxopentanoate + L-Glutamate (R01090, EC 2.6.1.42). Catalysed by branched-chain amino acid aminotransferase: ilvE (LEPBI_I3478).
2) 4-Methyl-2-oxopentanoate + Enzyme N6-(lipoyl)lysine => [Dihydrolipoyllysine-residue (2-methylpropanoyl)transferase] S-(3-methylbutanoyl)dihydrolipoyllysine. Reaction R07601 then R07602. No gene is listed for this step.
3) [Dihydrolipoyllysine-residue (2-methylpropanoyl)transferase] S-(3-methylbutanoyl)dihydrolipoyllysine => 3-Methylbutanoyl-CoA + Enzyme N6-(dihydrolipoyl)lysine. Reaction R04097. No gene is listed for this step.
4) Enzyme N6-(dihydrolipoyl)lysine => Enzyme N6-(lipoyl)lysine. Enzyme N6-(dihydrolipoyl)lysine + NAD+ <=> Enzyme N6-(lipoyl)lysine + NADH + H+ (R07618, EC 1.8.1.4). Catalysed by dihydrolipoyl dehydrogenase: lpdA1 (LEPBI_I1057), lpdA3 (LEPBI_I2919).
5) From the product of step 3: 3-Methylbutanoyl-CoA => 3-Methylcrotonyl-CoA. 3-Methylbutanoyl-CoA + FAD <=> 3-Methylcrotonyl-CoA + FADH2 (R04095, EC 1.3.8.4, 1.3.8.7). Catalysed by acyl-CoA dehydrogenase: LEPBI_I3333, acdA2 (LEPBI_I0057), LEPBI_I2302; isovaleryl-CoA dehydrogenase: Putative acyl-CoA dehydrogenase (LEPBI_I1138).
6) 3-Methylcrotonyl-CoA => 3-Methylglutaconyl-CoA. ATP + 3-Methylcrotonyl-CoA + HCO3- <=> ADP + Orthophosphate + 3-Methylglutaconyl-CoA (R04138, EC 6.4.1.4). Catalysed by 3-methylcrotonyl-CoA carboxylase alpha subunit: fabG6 (LEPBI_I0557); 3-methylcrotonyl-CoA carboxylase beta subunit: LEPBI_I0520.
7) 3-Methylglutaconyl-CoA <=> (S)-3-Hydroxy-3-methylglutaryl-CoA. Reaction R02085. No gene is listed for this step.
8) (S)-3-Hydroxy-3-methylglutaryl-CoA => Acetoacetate. (S)-3-Hydroxy-3-methylglutaryl-CoA <=> Acetyl-CoA + Acetoacetate (R01360, EC 4.1.3.4). Catalysed by hydroxymethylglutaryl-CoA lyase: mvaB (LEPBI_I1932).

[Further reactions]
(R)-Methylmalonyl-CoA <=> Succinyl-CoA (R00833, EC 5.4.99.2). Catalysed by methylmalonyl-CoA mutase: mutB (LEPBI_II0094), mutA (LEPBI_II0095).
(S)-2-Methylbutanoyl-CoA => 2-Methylbut-2-enoyl-CoA. (S)-2-Methylbutanoyl-CoA + Acceptor <=> 2-Methylbut-2-enoyl-CoA + Reduced acceptor (R03172, EC 1.3.8.7). Catalysed by acyl-CoA dehydrogenase: LEPBI_I3333, acdA2, LEPBI_I2302.
2-Methylacetoacetyl-CoA => Propanoyl-CoA + Acetyl-CoA. Propanoyl-CoA + Acetyl-CoA <=> CoA + 2-Methylacetoacetyl-CoA (R00927, EC 2.3.1.16). Catalysed by acetyl-CoA acyltransferase: LEPBI_I0511.
Acetyl-CoA <=> Acetoacetyl-CoA. 2 Acetyl-CoA <=> CoA + Acetoacetyl-CoA (R00238, EC 2.3.1.16, 2.3.1.9). Catalysed by acetyl-CoA C-acetyltransferase: fadA2 (LEPBI_I0598), LEPBI_I1790, fadA1 (LEPBI_I3403); acetyl-CoA acyltransferase: LEPBI_I0511.
2-Methylpropanoyl-CoA => 2-Methylprop-2-enoyl-CoA. 2-Methylpropanoyl-CoA + Acceptor <=> 2-Methylprop-2-enoyl-CoA + Reduced acceptor (R02661, EC 1.3.8.7). Catalysed by acyl-CoA dehydrogenase: LEPBI_I3333, acdA2, LEPBI_I2302.
(S)-Methylmalonate semialdehyde => Methylmalonate. (S)-Methylmalonate semialdehyde + NAD+ + H2O <=> Methylmalonate + NADH + H+ (R03869, EC 1.2.1.3). Catalysed by aldehyde dehydrogenase (NAD+): LEPBI_I2943.
Acetoacetate => Acetoacetyl-CoA. ATP + Acetoacetate + CoA <=> AMP + Diphosphate + Acetoacetyl-CoA (R01357, EC 6.2.1.16). Catalysed by acetoacetyl-CoA synthetase: acsA1 (LEPBI_I3095).
L-Valine <=> 3-Methyl-2-oxobutanoic acid. L-Valine + 2-Oxoglutarate <=> 3-Methyl-2-oxobutanoic acid + L-Glutamate (R01214, EC 2.6.1.42). Catalysed by branched-chain amino acid aminotransferase: ilvE.
L-Isoleucine <=> (S)-3-Methyl-2-oxopentanoic acid. L-Isoleucine + 2-Oxoglutarate <=> (S)-3-Methyl-2-oxopentanoic acid + L-Glutamate (R02199, EC 2.6.1.42). Catalysed by branched-chain amino acid aminotransferase: ilvE.
L-3-Aminoisobutanoate <=> (S)-Methylmalonate semialdehyde. L-3-Aminoisobutanoate + 2-Oxoglutarate <=> (S)-Methylmalonate semialdehyde + L-Glutamate (R04188, EC 2.6.1.22). Catalysed by 4-aminobutyrate aminotransferase / (S)-3-amino-2-methylpropionate transaminase / 5-aminovalerate transaminase: gabT (LEPBI_I2655).
